# KEGG_MITOCHONDRIAL_INNER_MEMBRANE_PROTEASE_SUBUNIT_1

Organism: Populus trichocarpa
Source: PlantGSEA

mitochondrial inner membrane protease subunit 1

Genes (3):
Potri.001G380400, Potri.005G092900, Potri.007G071400
